# Protein homeostasis (part 1 of 2)

Organism: Miscanthus sinensis
Source: MapMan bin assignment (PLAZA 5.0)

Protein homeostasis > protein quality control (223):
Misin01G005300 Misin01G017900 Misin01G018100 Misin01G025100 Misin01G026700 Misin01G056700 Misin01G119000 Misin01G146300 Misin01G176100 Misin01G197200 Misin01G211300 Misin01G276400 Misin01G284400 Misin01G308000 Misin01G340000 Misin01G343000 Misin01G352200 Misin01G383300 Misin01G398900 Misin01G399900 Misin01G402300 Misin01G404800 Misin01G404900 Misin01G431700 Misin01G434000
Misin01G452500 Misin01G485300 Misin01G516300 Misin02G003900 Misin02G004100 Misin02G013200 Misin02G014500 Misin02G041500 Misin02G107000 Misin02G112800 Misin02G116900 Misin02G180400 Misin02G207000 Misin02G268200 Misin02G274400 Misin02G332200 Misin02G348600 Misin02G391800 Misin02G408300 Misin02G409100 Misin02G410800 Misin02G412200 Misin02G415600 Misin02G415700 Misin02G433500
Misin02G435900 Misin02G493300 Misin02G493900 Misin02G509700 Misin03G067000 Misin03G122900 Misin03G130000 Misin03G134600 Misin03G163700 Misin03G179600 Misin03G193600 Misin03G212300 Misin03G223300 Misin03G362400 Misin04G012500 Misin04G088400 Misin04G124100 Misin04G144800 Misin04G156000 Misin04G199100 Misin04G200000 Misin04G217400 Misin04G225100 Misin04G225400 Misin04G230900
Misin04G232400 Misin04G244300 Misin04G302100 Misin04G374000 Misin05G002600 Misin05G006400 Misin05G041600 Misin05G041700 Misin05G079600 Misin05G079800 Misin05G083200 Misin05G204900 Misin05G242300 Misin05G290200 Misin05G321700 Misin05G344000 Misin05G358900 Misin05G405300 Misin06G084200 Misin06G138200 Misin06G194100 Misin06G246100 Misin06G311400 Misin06G317700 Misin06G356200
Misin07G003600 Misin07G162500 Misin07G175400 Misin07G203100 Misin07G223000 Misin07G236700 Misin07G252000 Misin07G263400 Misin07G299900 Misin07G323600 Misin07G327300 Misin07G334900 Misin07G338000 Misin07G357600 Misin07G405500 Misin07G435500 Misin07G464400 Misin07G484600 Misin07G498400 Misin07G512700 Misin07G513900 Misin07G531200 Misin07G533500 Misin08G025200 Misin08G120300
Misin08G164200 Misin08G197500 Misin08G225600 Misin08G259200 Misin08G268500 Misin08G275600 Misin08G285000 Misin08G286500 Misin08G301900 Misin08G315400 Misin08G317600 Misin09G087100 Misin11G002300 Misin11G065400 Misin11G079900 Misin11G167100 Misin11G216200 Misin12G005800 Misin12G049800 Misin12G073800 Misin12G082100 Misin12G093600 Misin12G185400 Misin13G019400 Misin13G033900
Misin13G079000 Misin13G091200 Misin13G095500 Misin13G116900 Misin13G157200 Misin13G165500 Misin13G178000 Misin13G189600 Misin13G196900 Misin14G050900 Misin14G080600 Misin14G095600 Misin14G101000 Misin14G109700 Misin15G073300 Misin15G102100 Misin15G115500 Misin15G120100 Misin15G144300 Misin16G001700 Misin16G032400 Misin16G040100 Misin16G061600 Misin16G064800 Misin16G064900
Misin16G088100 Misin16G103700 Misin16G164500 Misin16G190700 Misin16G193600 Misin16G216400 Misin16G219200 Misin16G226900 Misin17G031100 Misin17G062400 Misin17G081700 Misin17G081800 Misin17G091700 Misin17G112500 Misin17G162500 Misin17G190900 Misin17G194800 Misin17G217700 Misin17G222200 Misin17G239000 Misin18G006600 Misin18G009700 Misin18G018700 Misin18G063100 Misin18G095300
Misin18G230500 Misin18G268000 Misin19G012700 Misin19G016600 Misin19G078200 Misin19G094900 Misin19G264800 Misin19G271900 MisinT007300 MisinT049900 MisinT057300 MisinT100800 MisinT248400 MisinT248600 MisinT312100 MisinT351900 MisinT361600 MisinT366700 MisinT372100 MisinT387500 MisinT468000 MisinT524500 MisinT528600

Protein homeostasis > ubiquitin-proteasome system (1229):
Misin12G258000 Misin05G387900 Misin04G383300 Misin19G140700 Misin01G118500 Misin13G183600 Misin07G081800 Misin15G135300 Misin09G177300 Misin07G038200 Misin08G279100 Misin02G438800 Misin05G177100 Misin06G310900 MisinT264000 Misin03G358200 Misin05G286600 Misin10G000300 Misin03G196200 Misin18G099300 Misin02G351900 Misin18G227800 Misin18G054000 Misin13G191100 Misin02G306400
Misin06G403000 Misin01G054000 Misin07G418900 MisinT070600 Misin07G473200 Misin18G146500 Misin19G216800 Misin11G195500 Misin07G318500 Misin13G054800 Misin15G049400 Misin08G168400 Misin12G266800 Misin06G347900 Misin06G080400 Misin07G151400 Misin17G046800 MisinT335400 Misin12G269100 Misin14G168600 Misin02G245000 Misin08G038000 MisinT089200 Misin02G454700 Misin11G195300
Misin18G224800 Misin13G193500 Misin04G117400 Misin05G041300 Misin03G176600 Misin05G312200 Misin17G241900 Misin05G368700 Misin16G175800 Misin03G254700 Misin07G366900 MisinT150900 Misin01G444700 Misin06G293900 Misin03G093000 Misin18G079700 Misin01G185900 Misin08G106700 Misin08G256200 Misin19G074500 Misin19G075900 Misin07G452500 Misin08G250100 Misin01G213400 Misin05G096800
Misin02G404000 Misin07G490700 Misin06G257700 Misin13G163800 Misin14G144600 Misin01G495800 Misin04G360500 Misin17G100600 Misin09G103100 Misin03G109700 Misin02G389200 Misin03G233300 Misin07G247200 Misin05G228900 Misin05G104700 Misin19G148200 Misin04G162100 Misin02G409800 Misin02G337200 Misin18G156600 Misin19G203000 Misin07G293700 Misin08G043600 Misin05G262600 Misin11G065700
Misin04G228000 Misin11G103000 Misin07G352900 Misin07G127000 Misin04G000900 Misin16G252200 Misin16G228100 Misin01G316500 Misin08G207400 Misin08G257700 Misin04G364300 Misin08G204500 Misin07G064700 Misin19G059800 Misin05G366000 Misin17G160400 MisinT218800 Misin01G327800 Misin03G208600 Misin07G222000 Misin01G456500 Misin01G358600 Misin11G248600 Misin07G256500 Misin18G103100
Misin02G203600 MisinT483600 MisinT211500 Misin17G198200 Misin18G140200 Misin15G194200 Misin18G156800 Misin18G131700 Misin12G255200 Misin01G294700 Misin04G331600 Misin05G123100 Misin07G460700 Misin19G056300 MisinT507300 Misin15G135400 Misin01G510500 Misin15G032600 Misin01G297000 Misin04G264800 Misin18G104600 Misin06G038200 Misin10G095500 Misin04G246600 Misin10G174300
Misin02G440000 Misin14G109900 Misin11G202100 Misin13G072700 Misin01G465500 Misin01G511700 MisinT437200 Misin19G050600 Misin18G201500 Misin06G266600 Misin14G118400 Misin11G125400 Misin03G104800 Misin01G136300 Misin01G412900 Misin07G444300 Misin07G357200 Misin07G524600 MisinT534300 Misin05G285800 Misin16G088200 Misin07G219200 Misin03G336600 Misin12G260500 Misin03G268800
Misin01G136800 Misin06G274100 Misin01G208400 Misin07G050400 Misin05G371800 Misin18G270300 Misin02G186900 Misin07G159900 Misin02G117100 Misin02G489000 Misin06G255700 Misin18G002100 MisinT022800 Misin05G329500 Misin07G161800 MisinT297400 Misin03G010400 Misin19G213000 Misin03G006900 Misin16G126800 Misin16G179300 Misin11G262500 Misin11G247800 Misin11G130200 Misin08G168300
Misin12G137500 Misin19G148100 Misin01G480300 Misin07G520800 Misin18G217400 Misin16G262100 Misin19G075400 Misin07G271000 Misin07G482200 Misin16G006100 Misin01G032600 Misin11G178000 Misin16G225900 Misin14G089800 Misin01G352300 Misin08G190400 Misin01G409300 Misin18G011900 Misin01G400600 Misin02G427300 Misin01G293100 Misin04G280500 Misin19G054700 Misin14G157700 Misin10G165700
Misin05G282800 Misin05G072100 MisinT375200 Misin08G274800 Misin01G480200 Misin07G019300 Misin07G112600 Misin19G066400 MisinT442200 Misin11G188200 Misin01G413400 Misin16G110600 Misin06G129100 Misin07G228000 Misin07G201000 Misin16G132000 Misin07G293800 Misin14G157600 Misin02G423600 Misin01G387200 Misin10G017300 Misin12G219000 Misin16G250700 Misin06G293400 Misin13G139300
Misin06G356000 Misin08G325300 MisinT018300 Misin08G008300 Misin17G080100 Misin16G072500 Misin11G135000 Misin04G390900 Misin03G123700 Misin14G038200 Misin05G219700 Misin03G131400 Misin04G374700 Misin17G229600 Misin03G355700 Misin17G074100 Misin15G026800 Misin03G334600 Misin01G480100 Misin03G217200 Misin18G232800 Misin08G152400 Misin16G037000 Misin06G142800 Misin01G057500
Misin01G427500 Misin08G238900 Misin16G145500 MisinT510600 Misin06G303700 Misin08G136900 Misin16G033500 Misin07G138700 Misin08G025400 Misin17G126000 Misin13G170800 Misin09G109900 Misin14G016300 Misin14G126500 Misin19G216600 Misin11G272900 Misin12G082200 Misin04G092000 Misin03G157100 Misin02G170400 MisinT223800 Misin07G380200 Misin18G193900 Misin11G074300 Misin02G305300
Misin12G249700 Misin12G129000 Misin02G024900 MisinT178400 Misin11G240200 MisinT416500 Misin16G229000 Misin08G112000 Misin12G197000 Misin11G077500 Misin18G218900 Misin13G190600 Misin11G080000 Misin01G325200 Misin04G108500 MisinT244600 Misin09G196000 Misin09G085300 Misin07G482800 Misin16G127100 Misin18G057900 Misin01G135900 MisinT304200 Misin04G262900 Misin06G228700
Misin11G153400 Misin02G210100 Misin02G255300 Misin04G331000 MisinT351500 Misin08G031200 Misin04G238400 Misin01G293400 Misin15G104900 Misin18G200000 MisinT020500 Misin01G108500 MisinT162300 Misin04G324300 Misin19G094800 Misin03G267900 Misin05G355200 Misin07G001600 Misin07G246000 Misin11G004700 Misin14G143900 Misin02G140900 Misin03G196500 Misin02G130800 Misin04G378500
Misin07G164800 Misin07G333300 Misin03G096900 Misin06G019200 Misin19G244100 Misin06G306400 Misin19G273600 Misin06G224700 Misin03G168300 Misin07G140300 Misin01G215100 MisinT274000 Misin14G084200 Misin04G187400 Misin19G004400 Misin07G002000 Misin04G283500 Misin11G264000 MisinT016000 Misin12G077200 Misin03G004700 Misin16G077700 Misin05G154000 Misin04G240000 Misin12G099500
Misin18G055900 Misin18G068900 Misin18G252000 Misin11G173000 Misin07G393400 Misin01G402500 Misin02G352600 Misin07G040600 Misin07G138200 Misin12G078300 Misin11G093500 Misin05G333900 MisinT515700 Misin05G378200 Misin09G126000 Misin02G305000 Misin08G245800 Misin02G123900 Misin01G125000 Misin14G013800 Misin04G274000 Misin08G275000 Misin10G136800 Misin13G154600 Misin08G028400
Misin08G112300 MisinT440500 Misin09G162500 Misin16G016200 Misin11G072200 Misin07G062000 Misin14G085000 Misin01G443500 Misin01G354200 Misin12G219700 Misin04G287700 Misin05G128500 Misin18G107700 Misin02G382900 Misin18G001600 Misin16G151500 Misin04G187300 MisinT104400 Misin08G088100 Misin03G007700 MisinT532000 Misin19G221600 Misin02G283300 Misin06G018800 Misin17G026500
Misin07G480400 Misin13G155700 Misin02G512300 Misin17G268100 Misin07G229600 Misin03G125700 Misin02G129100 Misin03G198000 Misin19G102500 Misin13G066800 Misin10G069500 Misin15G008000 Misin12G163400 Misin07G493700 Misin14G018600 Misin11G235800 Misin12G266400 Misin18G180500 Misin18G082700 Misin07G518900 Misin07G381600 Misin14G090700 Misin08G271300 Misin03G249300 Misin03G070000
Misin02G094500 MisinT011600 Misin06G355200 Misin15G070700 Misin01G124900 Misin01G146500 Misin07G139400 Misin07G371500 Misin13G040200 Misin07G340100 Misin08G061200 MisinT035800 Misin17G084600 Misin02G411000 Misin16G095300 Misin18G259100 Misin03G176500 Misin08G043500 Misin18G226700 Misin04G214400 MisinT055500 Misin05G196400 Misin12G215200 Misin19G053500 MisinT022600
Misin06G161300 Misin04G364400 Misin01G204200 Misin12G076400 Misin03G231500 Misin02G192600 Misin06G297600 Misin07G055300 Misin06G374000 Misin02G138900 MisinT112100 Misin15G100600 Misin06G287200 Misin07G053500 Misin06G324100 Misin02G398200 Misin18G215800 Misin11G118700 Misin09G127000 Misin07G540000 Misin13G005400 Misin08G333800 Misin19G102600 Misin18G202600 Misin08G183600
Misin11G187800 Misin15G137600 Misin15G040200 Misin04G175500 Misin17G102400 MisinT415700 Misin19G259200 Misin17G003400 Misin06G238000 Misin10G000500 Misin06G127900 Misin07G080700 Misin10G174500 Misin03G302500 Misin04G406500 Misin13G074500 Misin03G307400 Misin03G252600 Misin15G180700 Misin17G102500 Misin06G295500 Misin13G096400 Misin11G190100 Misin17G247800 Misin02G322200
Misin03G141500 Misin07G052600 Misin02G504200 Misin19G208700 Misin02G293800 Misin12G092500 Misin06G202400 Misin03G010900 Misin01G461300 Misin07G379800 Misin07G421200 Misin06G033800 MisinT217900 Misin05G060100 Misin01G401000 Misin04G188500 Misin07G249100 Misin08G284100 Misin03G154400 Misin13G091600 Misin08G080300 Misin06G200200 Misin10G136700 Misin06G287500 Misin07G065400
Misin05G024800 Misin07G195300 Misin05G140400 Misin04G331700 Misin07G107000 Misin02G041300 Misin07G488000 MisinT426500 Misin03G219000 Misin02G472700 Misin07G477900 Misin14G147600 Misin07G454000 MisinT475100 Misin09G206100 Misin11G242500 Misin02G429200 Misin05G323100 Misin05G316900 Misin02G448800 Misin01G053800 Misin01G262900 Misin03G189100 Misin19G152700 Misin07G300300
Misin08G040700 Misin07G100500 Misin16G066200 Misin08G188600 MisinT258300 Misin06G053000 Misin07G293600 Misin16G180800 Misin17G146800 Misin01G428200 Misin01G316100 Misin01G439400 Misin19G212900 Misin05G086500 Misin02G206000 Misin12G145700 Misin12G220700 MisinT555200 Misin02G305600 Misin18G144500 Misin08G122900 Misin12G272800 Misin14G144800 Misin05G061600 Misin02G311200
Misin19G269800 Misin19G119900 Misin19G101400 Misin05G378600 Misin12G122000 Misin04G331400 Misin06G147600 Misin01G479300 Misin14G137500 Misin08G123800 Misin03G358900 Misin03G133200 Misin11G202900 Misin12G266100 Misin16G058900 Misin18G111300 Misin13G115300 Misin06G337800 Misin03G168100 Misin01G498600 Misin08G105000 Misin06G018600 Misin15G104800 Misin13G100500 Misin03G089200
Misin03G011700 Misin05G269700 Misin11G118400 Misin18G104500 Misin05G393700 Misin01G174100 Misin16G032000 Misin07G516500 Misin11G090300 Misin04G226600 Misin02G357800 Misin04G197400 Misin03G195000 Misin06G268200 Misin15G203100 Misin02G240400 Misin07G213100 Misin04G187900 Misin05G125000 Misin18G156700 Misin15G112000 Misin07G440700 Misin07G078700 Misin03G356000 Misin02G259100
Misin05G151900 Misin19G153500 Misin16G126900 Misin03G011300 Misin17G067100 Misin11G120200 Misin05G250700 Misin18G008400 Misin02G424500 Misin10G096900 Misin07G203400 MisinT258600 Misin01G384600 MisinT276000 Misin19G186600 Misin18G222900 Misin03G139400 Misin16G030300 Misin01G405300 Misin01G157300 Misin05G335500 Misin08G274000 Misin08G243800 Misin18G157400 MisinT447300
Misin07G452200 Misin05G129400 Misin03G156700 Misin13G154400 Misin02G376400 Misin13G018100 Misin06G384200 Misin18G211200 MisinT067100 Misin08G302100 Misin19G064600 Misin19G196600 Misin01G426900 Misin16G196500 Misin04G201100 Misin11G187600 Misin14G150400 Misin06G047000 Misin07G002100 Misin03G331600 Misin01G264500 Misin18G071200 Misin02G168400 Misin04G272600 Misin06G391400
Misin03G234100 Misin18G083100 Misin02G304800 Misin17G182500 Misin02G281700 Misin07G257900 Misin13G124700 Misin11G192800 Misin06G142500 MisinT170000 Misin08G165300 Misin18G095400 Misin06G147400 MisinT202500 Misin13G190700 Misin08G227700 Misin06G104700 MisinT228500 Misin04G103900 Misin16G263500 Misin19G179800 Misin11G053000 Misin12G065400 Misin05G037900 Misin04G173000
Misin12G211600 Misin03G023900 Misin10G102100 Misin03G235700 Misin19G113500 Misin04G332800 Misin05G086900 Misin09G117100 Misin07G506100 Misin13G053700 Misin07G441800 MisinT418100 Misin01G317600 Misin17G241100 Misin12G099600 Misin04G188300 Misin08G248500 Misin19G070600 Misin17G159300 Misin03G168200 Misin05G000100 Misin08G174100 Misin03G255500 Misin03G262900 Misin12G277000
Misin03G243100 Misin03G257600 Misin16G072800 Misin06G325700 MisinT370300 Misin04G197200 MisinT472300 Misin06G174500 Misin07G430400 Misin02G391200 Misin04G017700 Misin05G305100 Misin02G106400 Misin12G279400 Misin07G085700 Misin19G199500 Misin18G271600 Misin07G107100 Misin16G196400 Misin16G079900 Misin04G197300 Misin02G495800 Misin06G298700 Misin14G153700 Misin13G054700
Misin05G406900 Misin05G306600 Misin06G062400 Misin12G079300 Misin09G206200 Misin11G179400 Misin07G516700 Misin12G219300 Misin08G100600 Misin19G116900 Misin02G140500 Misin02G042900 MisinT436000 Misin17G061300 Misin04G260600 Misin10G152100 Misin05G155300 MisinT527100 Misin12G249400 Misin12G101100 Misin05G157000 Misin03G178400 Misin12G109000 Misin15G050500 Misin04G262200
Misin04G122400 Misin05G380200 Misin06G383600 Misin03G272000 Misin01G129900 Misin11G075200 Misin11G236300 Misin08G168600 Misin18G001800 Misin01G417900 MisinT057200 Misin02G240900 Misin19G153400 Misin16G001600 Misin02G134500 Misin03G326400 Misin02G409400 Misin07G435800 Misin18G071500 Misin10G089300 Misin07G451000 Misin12G194600 Misin08G168700 Misin08G166300 Misin03G265700
Misin06G219000 Misin19G211100 Misin13G163700 Misin06G174300 Misin04G181300 Misin07G379600 Misin19G107600 Misin12G219600 Misin13G199100 Misin02G205100 Misin11G026300 Misin07G547400 Misin19G018100 Misin17G021900 MisinT271800 Misin17G239800 Misin04G098800 Misin08G016700 Misin10G165800 Misin12G232100 MisinT460300 Misin03G289900 Misin07G108100 Misin16G205500 Misin14G150900
Misin11G234900 Misin04G385300 Misin15G181100 MisinT211600 Misin03G007600 Misin12G141400 Misin18G208000 MisinT045600 Misin07G378900 Misin08G281100 Misin12G131900 Misin02G131200 Misin07G183800 Misin18G124100 Misin17G170400 Misin18G072600 Misin08G132900 Misin07G248600 Misin13G144100 Misin02G368200 Misin19G243400 Misin19G270300 Misin06G080800 Misin16G069800 Misin15G167900
Misin01G056500 Misin06G114000 Misin07G026700 Misin19G106100 Misin03G165000 Misin17G179700 Misin17G162300 MisinT450600 Misin09G107500 Misin12G189100 Misin12G228600 Misin18G269000 Misin19G228300 Misin04G385600 Misin04G275500 Misin17G127400 Misin02G289700 Misin08G054100 Misin13G130400 Misin05G177400 Misin04G291400 Misin06G362200 Misin08G173700 Misin02G417100 Misin06G027200
Misin05G277900 Misin04G036700 Misin11G103100 MisinT054500 Misin05G039500 Misin09G020500 Misin01G414100 Misin06G124800 Misin04G286300 Misin02G456500 Misin01G382000 Misin02G395700 Misin08G164900 MisinT393800 Misin08G055900 MisinT289200 Misin18G037900 Misin06G349400 Misin03G339700 Misin19G217700 Misin06G293700 Misin05G370100 Misin07G199300 Misin08G247400 MisinT423300
MisinT039800 Misin04G156200 Misin06G064200 Misin18G205600 Misin18G029900 Misin05G358500 Misin03G170000 Misin02G012500 Misin11G257600 Misin08G177000 Misin07G188900 Misin07G048900 Misin02G207700 Misin05G211700 Misin19G238600 Misin01G187400 Misin04G330900 Misin18G001300 MisinT120200 Misin14G100400 Misin08G331500 Misin11G099400 Misin07G112900 Misin08G234400 Misin02G418500
Misin04G377600 Misin17G232100 Misin01G039300 Misin12G170000 Misin07G544800 Misin10G169700 Misin06G276300 Misin04G383400 Misin07G521100 Misin01G236900 Misin17G265100 Misin02G459000 Misin04G406900 Misin04G136500 Misin07G280400 Misin02G484400 Misin18G189300 Misin01G004900 Misin16G167300 Misin13G172700 Misin01G208000 Misin02G473300 Misin04G192300 Misin12G195200 MisinT271900
Misin04G188200 Misin05G352800 Misin11G204400 Misin18G005000 Misin02G281800 Misin07G002600 Misin19G207300 Misin12G226400 Misin11G023800 Misin06G333200 Misin02G474900 Misin01G084200 Misin15G140600 Misin01G003400 Misin01G452200 MisinT238300 Misin07G154200 Misin18G157100 Misin11G193300 Misin18G157200 Misin08G065800 Misin11G099000 Misin01G219700 Misin05G355300 Misin07G102000
Misin18G157700 Misin16G205200 Misin01G026000 Misin04G137800 Misin19G046000 Misin06G401600 Misin02G444000 Misin07G011500 Misin18G188500 Misin09G205900 Misin11G101200 Misin06G181700 Misin04G175900 Misin15G038500 Misin01G126600 Misin15G156300 Misin17G007100 Misin02G378900 Misin19G180600 MisinT181600 Misin08G050000 Misin04G347800 Misin17G041300 Misin07G143300 Misin05G066300

Identifier: 19
Child terms with annotated genes: Protein homeostasis > protein quality control (223); Protein homeostasis > ubiquitin-proteasome system (1229); Protein homeostasis > autophagy (103); Protein homeostasis > proteolysis (855); Protein homeostasis > protein repair (4)
